Organism: Arabidopsis thaliana
Source: MapMan bin assignment (Mercator4 X4, Ensembl Plants 39)

Genes assigned to this bin (3):
- AT3G09100
- AT5G28210
- AT5G01290

MapMan bin: RNA processing > RNA 5'-end cap adding > mRNA capping enzyme
Identifier: 16.1.1
Parent bin: RNA processing > RNA 5'-end cap adding
